A KEGG organism pathway
Organism: Candidatus Nitrosopelagicus brevis (Prokaryotes > Archaea > Nitrososphaerota > Nitrosopelagicus)
The steps and any description are KEGG's general ones. This genome's genes are matched to them by orthology.

Reactions:
- Acetoacetyl-[acp] <=> (3R)-3-Hydroxybutanoyl-[acyl-carrier protein]. (3R)-3-Hydroxybutanoyl-[acyl-carrier protein] + NADP+ <=> Acetoacetyl-[acp] + NADPH + H+ (R04533, EC 1.1.1.100). Catalysed by 3-oxoacyl-[acyl-carrier protein] reductase: T478_0329.
- 3-Oxohexanoyl-[acp] <=> (3R)-3-Hydroxyhexanoyl-[acyl-carrier protein]. (3R)-3-Hydroxyhexanoyl-[acyl-carrier protein] + NADP+ <=> 3-Oxohexanoyl-[acp] + NADPH + H+ (R04953, EC 1.1.1.100). Catalysed by 3-oxoacyl-[acyl-carrier protein] reductase: T478_0329.
- 3-Oxooctanoyl-[acp] <=> (3R)-3-Hydroxyoctanoyl-[acyl-carrier protein]. (3R)-3-Hydroxyoctanoyl-[acyl-carrier protein] + NADP+ <=> 3-Oxooctanoyl-[acp] + NADPH + H+ (R04536, EC 1.1.1.100). Catalysed by 3-oxoacyl-[acyl-carrier protein] reductase: T478_0329.
- 3-Oxodecanoyl-[acp] <=> (3R)-3-Hydroxydecanoyl-[acyl-carrier protein]. (3R)-3-Hydroxydecanoyl-[acyl-carrier protein] + NADP+ <=> 3-Oxodecanoyl-[acp] + NADPH (R04534, EC 1.1.1.100). Catalysed by 3-oxoacyl-[acyl-carrier protein] reductase: T478_0329.
- 3-Oxododecanoyl-[acp] <=> (3R)-3-Hydroxydodecanoyl-[acyl-carrier protein]. (3R)-3-Hydroxydodecanoyl-[acyl-carrier protein] + NADP+ <=> 3-Oxododecanoyl-[acp] + NADPH + H+ (R04964, EC 1.1.1.100). Catalysed by 3-oxoacyl-[acyl-carrier protein] reductase: T478_0329.
- 3-Oxotetradecanoyl-[acp] <=> (3R)-3-Hydroxytetradecanoyl-[acyl-carrier protein]. (3R)-3-Hydroxytetradecanoyl-[acyl-carrier protein] + NADP+ <=> 3-Oxotetradecanoyl-[acp] + NADPH + H+ (R04566, EC 1.1.1.100). Catalysed by 3-oxoacyl-[acyl-carrier protein] reductase: T478_0329.
- 3-Oxohexadecanoyl-[acp] <=> (3R)-3-Hydroxypalmitoyl-[acyl-carrier protein]. (3R)-3-Hydroxypalmitoyl-[acyl-carrier protein] + NADP+ <=> 3-Oxohexadecanoyl-[acp] + NADPH + H+ (R04543, EC 1.1.1.100). Catalysed by 3-oxoacyl-[acyl-carrier protein] reductase: T478_0329.
- 3-Oxoacyl-[acyl-carrier protein] <=> (3R)-3-Hydroxyacyl-[acyl-carrier protein]. (3R)-3-Hydroxyacyl-[acyl-carrier protein] + NADP+ <=> 3-Oxoacyl-[acyl-carrier protein] + NADPH + H+ (R02767, EC 1.1.1.100). Catalysed by 3-oxoacyl-[acyl-carrier protein] reductase: T478_0329.
- 3-Oxostearoyl-[acp] <=> (3R)-3-Hydroxyoctadecanoyl-[acyl-carrier protein]. 3-Oxostearoyl-[acp] + NADPH + H+ <=> (3R)-3-Hydroxyoctadecanoyl-[acyl-carrier protein] + NADP+ (R07763, EC 1.1.1.100). Catalysed by 3-oxoacyl-[acyl-carrier protein] reductase: T478_0329.

Other genes on the map:
- T478_0163: phosphopantetheine attachment domain protein [K02078]

This pathway is Fatty acid biosynthesis - Candidatus Nitrosopelagicus brevis.
KEGG pathway nbv00061
Class: Metabolism > Lipid metabolism
